Organism: Miscanthus sinensis
Source: MapMan bin assignment (PLAZA 5.0)

Genes assigned to this bin (3):
- MisinT343600
- Misin11G115100
- Misin08G189500

MapMan bin: Nutrient uptake > nitrogen assimilation > nitrate uptake system > regulatory factor (NRT3)
Identifier: 25.1.2.6
Parent bin: Nutrient uptake > nitrogen assimilation > nitrate uptake system
